Polypeptide chain elongation in Cryobacterium fucosi

Class: Protein biosynthesis. Proteins placed by automatic annotation (unreviewed entries).

Other members. Genes: efp (E3T48_14635, A0A4R9AYV9)
